Adenosylcobalamin biosynthesis in Vibrio chagasii

Class: Cofactor biosynthesis. Proteins placed by automatic annotation (unreviewed entries).

Sub-pathway: adenosylcobalamin from cob(II)yrinate a,c-diamide
Step 2 of 7: corrinoid adenosyltransferase (EC 2.5.1.17). Genes: BTO10_16915 (A0A2S7VFP3)
  2 cob(II)alamin + reduced [electron-transfer flavoprotein] + 2 ATP = 2 adenosylcob(III)alamin + 2 triphosphate + oxidized [electron-transfer flavoprotein] + 3 H(+) [RHEA:28671]
  2 cob(II)yrinate a,c diamide + reduced [electron-transfer flavoprotein] + 2 ATP = 2 adenosylcob(III)yrinate a,c-diamide + 2 triphosphate + oxidized [electron-transfer flavoprotein] + 3 H(+) [RHEA:11528]
Step 5 of 7: adenosylcobinamide-phosphate guanylyltransferase (EC 2.7.7.62); adenosylcobinamide kinase (EC 2.7.1.156). Genes: BTO10_15080 (A0A2S7VFE9)
  adenosylcob(III)inamide phosphate + GTP + H(+) = adenosylcob(III)inamide-GDP + diphosphate [RHEA:22712]
  adenosylcob(III)inamide + GTP = adenosylcob(III)inamide phosphate + GDP + H(+) [RHEA:15765]
  adenosylcob(III)inamide + ATP = adenosylcob(III)inamide phosphate + ADP + H(+) [RHEA:15769]
Step 7 of 7: adenosylcobinamide-GDP ribazoletransferase (EC 2.7.8.26). Genes: cobS (BTO10_15085, A0A2S7VES5)
  alpha-ribazole 5'-phosphate + adenosylcob(III)inamide-GDP = adenosylcob(III)alamin 5'-phosphate + GMP + H(+) [RHEA:23560]
  alpha-ribazole + adenosylcob(III)inamide-GDP = adenosylcob(III)alamin + GMP + H(+) [RHEA:16049]

Not placed at a step:
Other members. Genes: BTO10_08950 (A0A2S7VBG6), cobQ (BTO10_02815, A0A2S7VNN1)
